EMBL GEMs Corynebacterium capitovis DSM 44611: Purine and Pyrimidine Biosynthesis
Organism: Corynebacterium capitovis DSM 44611
19 reactions and 17 genes.
The model file names no subsystems; reactions are grouped by the subsystem or pathway that their identifiers have in BiGG, VMH, KEGG or MetaCyc, so a group may be only a fragment of its pathway.

- L-Aspartate + GTP + IMP -> N6-(1,2-Dicarboxyethyl)-AMP + GDP + 2 H+ + Phosphate in the cytosol. Adenylosuccinate synthase (EC 6.3.4.4), encoded by WP_018018213.1.
- N6-(1,2-Dicarboxyethyl)-AMP <-> AMP + Fumarate in the cytosol. Adenylsuccinate lyase (EC 4.3.2.2), encoded by WP_026157204.1.
- (S)-2-[5-Amino-1-(5-phospho-D-ribosyl)imidazole-4-carboxamido]succinate <-> 5-Amino-1-(5-Phospho-D-ribosyl)imidazole-4-carboxamide + Fumarate in the cytosol. Adenylosuccinate lyase (EC 4.3.2.2), encoded by WP_026157204.1.
- 10-Formyltetrahydrofolate + 5-Amino-1-(5-Phospho-D-ribosyl)imidazole-4-carboxamide <-> 5-Formamido-1-(5-phospho-D-ribosyl)imidazole-4-carboxamide + 5,6,7,8-Tetrahydrofolate in the cytosol. Phosphoribosylaminoimidazolecarboxamide formyltransferase (EC 2.1.2.3), encoded by WP_018018044.1.
- H2O + IMP <-> 5-Formamido-1-(5-phospho-D-ribosyl)imidazole-4-carboxamide in the cytosol. IMP cyclohydrolase (EC 3.5.4.10), encoded by WP_018018044.1.
- 10-Formyltetrahydrofolate + N1-(5-Phospho-D-ribosyl)glycinamide <-> N2-Formyl-N1-(5-phospho-D-ribosyl)glycinamide + H+ + 5,6,7,8-Tetrahydrofolate in the cytosol. Phosphoribosylglycinamide formyltransferase (EC 2.1.2.2), encoded by WP_018018045.1 or WP_018018212.1.
- ATP + N2-Formyl-N1-(5-phospho-D-ribosyl)glycinamide + L-Glutamine + H2O -> ADP + 2-(Formamido)-N1-(5-phospho-D-ribosyl)acetamidine + L-Glutamate + H+ + Phosphate in the cytosol. Phosphoribosylformylglycinamidine synthase (EC 6.3.5.3), encoded by WP_018018237.1.
- ATP + 2-(Formamido)-N1-(5-phospho-D-ribosyl)acetamidine -> ADP + 5-amino-1-(5-phospho-D-ribosyl)imidazole + 2 H+ + Phosphate in the cytosol. Phosphoribosylaminoimidazole synthase (EC 6.3.3.1), encoded by WP_018018103.1.
- L-Aspartate + Carbamoyl phosphate -> N-Carbamoyl-L-aspartate + H+ + Phosphate in the cytosol. Aspartate carbamoyltransferase (EC 2.1.3.2), encoded by WP_018016985.1.
- (S)-Dihydroorotate + H2O <-> N-Carbamoyl-L-aspartate + H+ in the cytosol. Dihydroorotase (EC 3.5.2.3), encoded by WP_018016986.1.
- (S)-Dihydroorotate + Ubiquinone-8 -> Orotate + Ubiquinol-8 in the cytosol. Dihydoorotic acid dehydrogenase (quinone8), encoded by WP_018017049.1.
- Orotidine 5'-phosphate + Diphosphate <-> Orotate + 5-Phospho-alpha-D-ribose 1-diphosphate in the cytosol. Orotate phosphoribosyltransferase (EC 2.4.2.10), encoded by WP_040356969.1.
- L-Glutamine + H2O + 5-Phospho-alpha-D-ribose 1-diphosphate -> L-Glutamate + Diphosphate + 5-Phospho-beta-D-ribosylamine in the cytosol. Glutamine phosphoribosyldiphosphate amidotransferase (EC 2.4.2.14), encoded by WP_018016799.1 or WP_018018104.1.
- ATP + Glycine + 5-Phospho-beta-D-ribosylamine <-> ADP + N1-(5-Phospho-D-ribosyl)glycinamide + H+ + Phosphate in the cytosol. Phosphoribosylglycinamide synthase (EC 6.3.4.13), encoded by WP_018018117.1.
- ATP + Formate + N1-(5-Phospho-D-ribosyl)glycinamide -> ADP + N2-Formyl-N1-(5-phospho-D-ribosyl)glycinamide + H+ + Phosphate in the cytosol. GAR transformylase-T (EC 2.1.2.-), encoded by WP_018018212.1.
- (S)-Dihydroorotate + Menaquinone 8 -> Menaquinol 8 + Orotate in the cytosol. Dihydroorotic acid (menaquinone-8), encoded by WP_018017049.1.
- ATP + L-Glutamine + H2O + Xanthosine 5'-phosphate -> AMP + L-Glutamate + GMP + 2 H+ + Diphosphate in the cytosol. GMP synthase (EC 6.3.5.2), encoded by WP_018017563.1.
- H+ + Orotidine 5'-phosphate -> CO2 + UMP in the cytosol. Orotidine-5'-phosphate decarboxylase (EC 4.1.1.23), encoded by WP_018016989.1.
- 5-amino-1-(5-phospho-D-ribosyl)imidazole-4-carboxylate + L-Aspartate + ATP -> (S)-2-[5-Amino-1-(5-phospho-D-ribosyl)imidazole-4-carboxamido]succinate + ADP + H+ + Phosphate in the cytosol. Phosphoribosylaminoimidazolesuccinocarboxamide synthase (EC 6.3.2.6), encoded by WP_018018114.1.

Genes: WP_026157204.1, WP_018018213.1, WP_018018044.1, WP_018016985.1, WP_018017049.1, WP_018016986.1, WP_018018045.1, WP_018018212.1, WP_018016799.1, WP_018018104.1, WP_018017563.1, WP_018016989.1, WP_040356969.1, WP_018018117.1, WP_018018103.1, WP_018018114.1, WP_018018237.1